Pathway: D-Amino acid metabolism - Candidatus Annandia adelgestsuga
KEGG pathway aade00470
Organism: Candidatus Annandia adelgestsuga (Prokaryotes > Bacteria > Enterobacteria > Annandia)
Projected from a reference pathway through KEGG orthologs, so not all of it need apply to this organism.
Only part of this genome's gene assignments is listed here.
Class: Metabolism > Metabolism of other amino acids

[Reactions]
  LL-2,6-Diaminoheptanedioate <=> meso-2,6-Diaminoheptanedioate (R02735, EC 5.1.1.7). Catalysed by diaminopimelate epimerase: dapF (C3B56_00063).
  meso-2,6-Diaminoheptanedioate => L-Lysine. meso-2,6-Diaminoheptanedioate <=> L-Lysine + CO2 (R00451, EC 4.1.1.20). Catalysed by diaminopimelate decarboxylase: lysA (C3B56_00166).
